Nutrient uptake > metal homeostasis > iron > chelation-based strategy uptake > iron-mobilizing coumarin biosynthesis
Tarenaya hassleriana, MapMan bin assignment (PLAZA 5.0)

Identifier: 25.4.2.2.3
Parent bin: Nutrient uptake > metal homeostasis > iron > chelation-based strategy uptake
Child terms with annotated genes: Nutrient uptake > metal homeostasis > iron > chelation-based strategy uptake > iron-mobilizing coumarin biosynthesis > feruloyl-CoA 6-hydroxylase (3); Nutrient uptake > metal homeostasis > iron > chelation-based strategy uptake > iron-mobilizing coumarin biosynthesis > scopoletin 8-hydroxylase (1)

Nutrient uptake > metal homeostasis > iron > chelation-based strategy uptake > iron-mobilizing coumarin biosynthesis > feruloyl-CoA 6-hydroxylase (3):
THA.LOC104810332, THA.LOC104822670, THA.LOC104811207

Nutrient uptake > metal homeostasis > iron > chelation-based strategy uptake > iron-mobilizing coumarin biosynthesis > scopoletin 8-hydroxylase (1):
THA.LOC104810262
